Organism: Periophthalmus magnuspinnatus. Proteins placed by automatic annotation (unreviewed entries).

Sub-pathway: phosphatidylethanolamine from CDP-diacylglycerol
Step 2 of 2: phosphatidylserine decarboxylase (EC 4.1.1.65). Genes: PISD (A0A3B3ZQT1)
  a 1,2-diacyl-sn-glycero-3-phospho-L-serine + H(+) = a 1,2-diacyl-sn-glycero-3-phosphoethanolamine + CO2 [RHEA:20828]

Not placed at a step:
Other members. Genes: ENSPMGG00000003495.1 (A0A3B3ZI71), ENSPMGG00000016387.1 (A0A3B4AV71)

Pathway: phosphatidylethanolamine biosynthesis (phospholipid metabolism) in Periophthalmus magnuspinnatus.
